Pathway: O-Antigen repeat unit biosynthesis - Lacipirellula limnantheis
KEGG pathway llh00542
Organism: Lacipirellula limnantheis (Prokaryotes > Bacteria > Planctomycetota > Lacipirellula)
The steps and any description are KEGG's general ones. This genome's genes are matched to them by orthology.
Class: Metabolism > Glycan biosynthesis and metabolism

[Genes]
  I41_11180: WecA-like glycosyltransferase [K02851; EC 2.7.8.33, 2.7.8.35]
